Hspa2
Organism: Rattus norvegicus (translated from human by orthology)
Identifier: P14659
Protein name: Heat shock-related 70 kDa protein 2

Regulation collected from pathway and interaction resources:
1. A0A0G2K8Y1 acts on Hspa2 [HPRD, PhosphoPoint, SPIKE; PMID 1474216, 14743216, 17145710]
2. A6IIB5 acts on Hspa2 [PhosphoPoint, SPIKE; PMID 14743216, 17145710]
3. Cdk1 (Cyclin-dependent kinase 1) acts on Hspa2 [HPRD, PhosphoPoint; PMID 9247342]
4. Mapk8 inhibits Hspa2 [Adhesome; PMID 10592173]
5. Signalling regulators without a cited paper, each activates Hspa2: Cdk7, Lyn, Ptk2b, Tgfbr2 [Wang]
6. Binding partners, no direction known: A0A8I6AP78 [HuRI, IntAct, Lit-BM-17; PMID 25036637, 32296183]; A6HBB5 [HPRD, SPIKE; PMID 16713569]; Ewsr1 [HPRD, SPIKE; PMID 16713569]; Hsf2 [HINT, IntAct; PMID 33961781, 25036637]; Hspbp1 [HINT, HPRD, IntAct, SPIKE; PMID 33961781, 35271311, 16189514, 16713569, 25416956]; Ptk2 [Adhesome, Wang; PMID 12611892]